Pathway: Metabolism of xenobiotics by cytochrome P450 - Paramisgurnus dabryanus (large-scale loach)
KEGG pathway pdab00980
Organism: Paramisgurnus dabryanus (large-scale loach) (Eukaryotes > Animals > Fishes > Cypriniformes)
Genes are placed on KEGG's reference pathway by orthology. The organism may not use every step.
Class: Metabolism > Xenobiotics biodegradation and metabolism

[Reactions]
- (1R,2S)-Naphthalene 1,2-oxide => (1R)-Hydroxy-(2R)-glutathionyl-1,2-dihydronaphthalene. (1R,2S)-Naphthalene 1,2-oxide + Glutathione <=> (1R)-Hydroxy-(2R)-glutathionyl-1,2-dihydronaphthalene (R07002, EC 2.5.1.18). Catalysed by glutathione S-transferase kappa 1: gstk1 (135788875); glutathione S-transferase P: 135720289, gstp1.2 (135745595), 135745631.
- (1R,2S)-Naphthalene 1,2-oxide => 1,2-Dihydronaphthalene-1,2-diol. (1R,2S)-Naphthalene 1,2-oxide + H2O <=> 1,2-Dihydronaphthalene-1,2-diol (R07013, EC 3.3.2.9). Catalysed by microsomal epoxide hydrolase: 135737846, ephx1 (135738195), ephx5 (135786833).
- 1,2-Dihydronaphthalene-1,2-diol => Naphthalene-1,2-diol. 1,2-Dihydronaphthalene-1,2-diol + NADP+ <=> Naphthalene-1,2-diol + NADPH + H+ (R07015, EC 1.3.1.20). Catalysed by dihydrodiol dehydrogenase / D-xylose 1-dehydrogenase (NADP): dhdh.2 (135739843).
- (1S,2R)-Naphthalene 1,2-oxide => (1R)-Glutathionyl-(2R)-hydroxy-1,2-dihydronaphthalene. (1S,2R)-Naphthalene 1,2-oxide + Glutathione <=> (1R)-Glutathionyl-(2R)-hydroxy-1,2-dihydronaphthalene (R07003, EC 2.5.1.18). Catalysed by glutathione S-transferase kappa 1: gstk1; glutathione S-transferase P: 135720289, gstp1.2, 135745631.
- (1S,2R)-Naphthalene 1,2-oxide => (1S)-Hydroxy-(2S)-glutathionyl-1,2-dihydronaphthalene. (1S,2R)-Naphthalene 1,2-oxide + Glutathione <=> (1S)-Hydroxy-(2S)-glutathionyl-1,2-dihydronaphthalene (R07004, EC 2.5.1.18). Catalysed by glutathione S-transferase kappa 1: gstk1; glutathione S-transferase P: 135720289, gstp1.2, 135745631.
- (1S,2R)-Naphthalene 1,2-oxide => 1,2-Dihydronaphthalene-1,2-diol. (1S,2R)-Naphthalene 1,2-oxide + H2O <=> 1,2-Dihydronaphthalene-1,2-diol (R07014, EC 3.3.2.9). Catalysed by microsomal epoxide hydrolase: 135737846, ephx1, ephx5.
- 1-Nitronaphthalene-7,8-oxide => 1-Nitro-7-hydroxy-8-glutathionyl-7,8-dihydronaphthalene. 1-Nitronaphthalene-7,8-oxide + Glutathione <=> 1-Nitro-7-hydroxy-8-glutathionyl-7,8-dihydronaphthalene (R07023, EC 2.5.1.18). Catalysed by glutathione S-transferase kappa 1: gstk1; glutathione S-transferase P: 135720289, gstp1.2, 135745631.
- 1-Nitronaphthalene-7,8-oxide => 1-Nitro-7-glutathionyl-8-hydroxy-7,8-dihydronaphthalene. 1-Nitronaphthalene-7,8-oxide + Glutathione <=> 1-Nitro-7-glutathionyl-8-hydroxy-7,8-dihydronaphthalene (R07024, EC 2.5.1.18). Catalysed by glutathione S-transferase kappa 1: gstk1; glutathione S-transferase P: 135720289, gstp1.2, 135745631.
- 1-Nitronaphthalene-5,6-oxide => 1-Nitro-5-hydroxy-6-glutathionyl-5,6-dihydronaphthalene. 1-Nitronaphthalene-5,6-oxide + Glutathione <=> 1-Nitro-5-hydroxy-6-glutathionyl-5,6-dihydronaphthalene (R07025, EC 2.5.1.18). Catalysed by glutathione S-transferase kappa 1: gstk1; glutathione S-transferase P: 135720289, gstp1.2, 135745631.
- 1-Nitronaphthalene-5,6-oxide => 1-Nitro-5-glutathionyl-6-hydroxy-5,6-dihydronaphthalene. 1-Nitronaphthalene-5,6-oxide + Glutathione <=> 1-Nitro-5-glutathionyl-6-hydroxy-5,6-dihydronaphthalene (R07026, EC 2.5.1.18). Catalysed by glutathione S-transferase kappa 1: gstk1; glutathione S-transferase P: 135720289, gstp1.2, 135745631.
- 1-Nitronaphthalene-5,6-oxide => 1-Nitro-5,6-dihydroxy-dihydronaphthalene. 1-Nitronaphthalene-5,6-oxide + H2O <=> 1-Nitro-5,6-dihydroxy-dihydronaphthalene (R07027, EC 3.3.2.9). Catalysed by microsomal epoxide hydrolase: 135737846, ephx1, ephx5.
- Bromobenzene-3,4-oxide => 3,4-Dihydro-3-hydroxy-4-S-glutathionyl bromobenzene. Bromobenzene-3,4-oxide + Glutathione <=> 3,4-Dihydro-3-hydroxy-4-S-glutathionyl bromobenzene (R07069, EC 2.5.1.18). Catalysed by glutathione S-transferase kappa 1: gstk1; glutathione S-transferase P: 135720289, gstp1.2, 135745631.
- Bromobenzene-3,4-oxide => Bromobenzene-3,4-dihydrodiol. Bromobenzene-3,4-oxide + H2O <=> Bromobenzene-3,4-dihydrodiol (R07071, EC 3.3.2.9). Catalysed by microsomal epoxide hydrolase: 135737846, ephx1, ephx5.
- Bromobenzene-2,3-oxide => 2,3-Dihydro-2-S-glutathionyl-3-hydroxy bromobenzene. Bromobenzene-2,3-oxide + Glutathione <=> 2,3-Dihydro-2-S-glutathionyl-3-hydroxy bromobenzene (R07070, EC 2.5.1.18). Catalysed by glutathione S-transferase kappa 1: gstk1; glutathione S-transferase P: 135720289, gstp1.2, 135745631.
- Bromobenzene-2,3-oxide => Bromobenzene-2,3-dihydrodiol. Bromobenzene-2,3-oxide + H2O <=> Bromobenzene-2,3-dihydrodiol (R07072, EC 3.3.2.9). Catalysed by microsomal epoxide hydrolase: 135737846, ephx1, ephx5.
- Benzo[a]pyrene => Benzo[a]pyrene-4,5-oxide + Benzo[a]pyrene-9,10-oxide + Benzo[a]pyrene-7,8-oxide. Benzo[a]pyrene + NADPH + Oxygen + H+ <=> Benzo[a]pyrene-9,10-oxide + NADP+ + H2O (R07079, EC 1.14.14.1). Catalysed by cytochrome P450 family 1 subfamily B1: cyp1b1 (135786596).
- Benzo[a]pyrene-7,8-oxide => Benzo[a]pyrene-7,8-dihydrodiol. Benzo[a]pyrene-7,8-oxide + H2O <=> Benzo[a]pyrene-7,8-dihydrodiol (R07082, EC 3.3.2.9). Catalysed by microsomal epoxide hydrolase: 135737846, ephx1, ephx5.
- Benzo[a]pyrene-7,8-dihydrodiol => 7,8-Dihydro-7-hydroxy-8-S-glutathionyl-benzo[a]pyrene. Benzo[a]pyrene-7,8-dihydrodiol + Glutathione <=> 7,8-Dihydro-7-hydroxy-8-S-glutathionyl-benzo[a]pyrene + H2O (R07084, EC 2.5.1.18). Catalysed by glutathione S-transferase kappa 1: gstk1; glutathione S-transferase P: 135720289, gstp1.2, 135745631.
- Benzo[a]pyrene-7,8-dihydrodiol => Benzo[a]pyrene-7,8-dihydrodiol-9,10-oxide. Benzo[a]pyrene-7,8-dihydrodiol + NADPH + Oxygen + H+ <=> Benzo[a]pyrene-7,8-dihydrodiol-9,10-oxide + NADP+ + H2O (R07085, EC 1.14.14.1). Catalysed by cytochrome P450 family 1 subfamily B1: cyp1b1.
- 9-Hydroxybenzo[a]pyrene => 9-Hydroxybenzo[a]pyrene-4,5-oxide. 9-Hydroxybenzo[a]pyrene + NADPH + Oxygen + H+ <=> 9-Hydroxybenzo[a]pyrene-4,5-oxide + NADP+ + H2O (R07087, EC 1.14.14.1). Catalysed by cytochrome P450 family 1 subfamily B1: cyp1b1.
- Benzo[a]pyrene-4,5-oxide => 4,5-Dihydro-4-hydroxy-5-S-glutathionyl-benzo[a]pyrene. Benzo[a]pyrene-4,5-oxide + Glutathione <=> 4,5-Dihydro-4-hydroxy-5-S-glutathionyl-benzo[a]pyrene (R07083, EC 2.5.1.18). Catalysed by glutathione S-transferase kappa 1: gstk1; glutathione S-transferase P: 135720289, gstp1.2, 135745631.
- Benzo[a]pyrene => Benzo[a]pyrene-4,5-oxide + Benzo[a]pyrene-9,10-oxide + Benzo[a]pyrene-7,8-oxide. Benzo[a]pyrene + NADPH + Oxygen + H+ <=> Benzo[a]pyrene-7,8-oxide + NADP+ + H2O (R07080, EC 1.14.14.1). Catalysed by cytochrome P450 family 1 subfamily B1: cyp1b1.
- Benzo[a]pyrene => Benzo[a]pyrene-4,5-oxide + Benzo[a]pyrene-9,10-oxide + Benzo[a]pyrene-7,8-oxide. Benzo[a]pyrene + NADPH + Oxygen + H+ <=> Benzo[a]pyrene-4,5-oxide + NADP+ + H2O (R07081, EC 1.14.14.1). Catalysed by cytochrome P450 family 1 subfamily B1: cyp1b1.
- 2,2-Dichloroacetaldehyde => S-(2,2-Dichloro-1-hydroxy)ethyl glutathione. 2,2-Dichloroacetaldehyde + Glutathione <=> S-(2,2-Dichloro-1-hydroxy)ethyl glutathione (R07091, EC 2.5.1.18). Catalysed by glutathione S-transferase kappa 1: gstk1; glutathione S-transferase P: 135720289, gstp1.2, 135745631.
- 1,1-Dichloroethylene epoxide => 2-(S-Glutathionyl)acetyl chloride. 1,1-Dichloroethylene epoxide + Glutathione <=> 2-(S-Glutathionyl)acetyl chloride + Hydrochloric acid (R07092, EC 2.5.1.18). Catalysed by glutathione S-transferase kappa 1: gstk1; glutathione S-transferase P: 135720289, gstp1.2, 135745631.
- 2-(S-Glutathionyl)acetyl chloride => 2-(S-Glutathionyl)acetyl glutathione. 2-(S-Glutathionyl)acetyl chloride + Glutathione <=> 2-(S-Glutathionyl)acetyl glutathione + Hydrochloric acid (R07094, EC 2.5.1.18). Catalysed by glutathione S-transferase kappa 1: gstk1; glutathione S-transferase P: 135720289, gstp1.2, 135745631.
- Chloroacetyl chloride => S-(2-Chloroacetyl)glutathione. Chloroacetyl chloride + Glutathione <=> S-(2-Chloroacetyl)glutathione + Hydrochloric acid (R07093, EC 2.5.1.18). Catalysed by glutathione S-transferase kappa 1: gstk1; glutathione S-transferase P: 135720289, gstp1.2, 135745631.
- Chloral hydrate => Trichloroacetate. Chloral hydrate + NAD+ <=> Trichloroacetate + NADH + H+ (R07104, EC 1.2.1.5). Catalysed by aldehyde dehydrogenase (NAD(P)+): aldh3b1 (135766806).
- Chloral hydrate => Trichloroethanol. Chloral hydrate + NADH + H+ <=> Trichloroethanol + NAD+ + H2O (R07105, EC 1.1.1.1). Catalysed by S-(hydroxymethyl)glutathione dehydrogenase / alcohol dehydrogenase: 135757881, adh5l (135757894), 135787224.
- Trichloroethanol <=> Trichloroethanol glucuronide. Trichloroethanol + UDP-glucuronate <=> Trichloroethanol glucuronide + UDP (R07106, EC 2.4.1.17). Catalysed by glucuronosyltransferase: 135731064, 135731070, 135732705, 135732706, ugt5f1 (135739842), 135774161, 135781482, ugt5a5 (135781484).
- Trichloroethene => S-(1,2-Dichlorovinyl)glutathione. Trichloroethene + Glutathione <=> S-(1,2-Dichlorovinyl)glutathione + Hydrochloric acid (R07100, EC 2.5.1.18). Catalysed by glutathione S-transferase kappa 1: gstk1; glutathione S-transferase P: 135720289, gstp1.2, 135745631.
- 2-Bromoacetaldehyde => S-(Formylmethyl)glutathione. 2-Bromoacetaldehyde + Glutathione <=> S-(Formylmethyl)glutathione + Hydrobromic acid (R07116, EC 2.5.1.18). Catalysed by glutathione S-transferase kappa 1: gstk1; glutathione S-transferase P: 135720289, gstp1.2, 135745631.
- 1,2-Dibromoethane => Glutathione episulfonium ion. 1,2-Dibromoethane + Glutathione + H+ <=> Glutathione episulfonium ion + 2 Hydrobromic acid (R07113, EC 2.5.1.18). Catalysed by glutathione S-transferase kappa 1: gstk1; glutathione S-transferase P: 135720289, gstp1.2, 135745631.
- Aflatoxin B1-exo-8,9-epoxide => Aflatoxin B1exo-8,9-epoxide-GSH. Aflatoxin B1-exo-8,9-epoxide + Glutathione <=> Aflatoxin B1exo-8,9-epoxide-GSH (R09409, EC 2.5.1.18). Catalysed by glutathione S-transferase kappa 1: gstk1; glutathione S-transferase P: 135720289, gstp1.2, 135745631.
- Aflatoxin B1-exo-8,9-epoxide => Aflatoxin B1 diol. Aflatoxin B1-exo-8,9-epoxide + H2O <=> Aflatoxin B1 diol (R09410, EC 3.3.2.9). Catalysed by microsomal epoxide hydrolase: 135737846, ephx1, ephx5.
- Aflatoxin B1 dialdehyde <=> 1,2,3,4-Tetrahydro-alpha,7-dihydroxy-beta-(hydroxymethyl)-9-methoxy-3,4-dioxocyclopenta[c][1]benzopyran-6-propanal (R09412). Catalysed by aflatoxin B1 aldehyde reductase: akr7a3 (135718675).
- 1,2,3,4-Tetrahydro-alpha,7-dihydroxy-beta-(hydroxymethyl)-9-methoxy-3,4-dioxocyclopenta[c][1]benzopyran-6-propanal <=> 6-[2,3-Dihydroxy-1-(hydroxymethyl)propyl]-1,2-dihydro-7-hydroxy-9-methoxy-cyclopenta[c][1]benzopyran-3,4-dione (R09414). Catalysed by aflatoxin B1 aldehyde reductase: akr7a3.
- Aflatoxin B1 dialdehyde <=> alpha-(1,2-Dihydroxyethyl)-1,2,3,4-tetrahydro-7-hydroxy-9-methoxy-3,4-dioxocyclopenta[c][1]benzopyran-6-acetaldehyde (R09413). Catalysed by aflatoxin B1 aldehyde reductase: akr7a3.
- alpha-(1,2-Dihydroxyethyl)-1,2,3,4-tetrahydro-7-hydroxy-9-methoxy-3,4-dioxocyclopenta[c][1]benzopyran-6-acetaldehyde <=> 6-[2,3-Dihydroxy-1-(hydroxymethyl)propyl]-1,2-dihydro-7-hydroxy-9-methoxy-cyclopenta[c][1]benzopyran-3,4-dione (R09415). Catalysed by aflatoxin B1 aldehyde reductase: akr7a3.
- 7,12-Dimethylbenz[a]anthracene => 1a,11b-Dihydro-4,9-dimethylbenz[a]anthra[3,4-b]oxirene. 7,12-Dimethylbenz[a]anthracene + Oxygen + NADPH + H+ <=> 1a,11b-Dihydro-4,9-dimethylbenz[a]anthra[3,4-b]oxirene + H2O + NADP+ (R09416, EC 1.14.14.1). Catalysed by cytochrome P450 family 1 subfamily B1: cyp1b1.
- 1a,11b-Dihydro-4,9-dimethylbenz[a]anthra[3,4-b]oxirene => trans-3,4-Dihydro-3,4-dihydroxy-7,12-dimethylbenz[a]anthracene. 1a,11b-Dihydro-4,9-dimethylbenz[a]anthra[3,4-b]oxirene + H2O <=> trans-3,4-Dihydro-3,4-dihydroxy-7,12-dimethylbenz[a]anthracene (R09417, EC 3.3.2.9). Catalysed by microsomal epoxide hydrolase: 135737846, ephx1, ephx5.
- trans-3,4-Dihydro-3,4-dihydroxy-7,12-dimethylbenz[a]anthracene => (1aalpha,2beta,3alpha,11calpha)-1a,2,3,11c-Tetrahydro-6,11-dimethylbenzo[6,7]phenanthro[3,4-b]oxirene-2,3-diol. trans-3,4-Dihydro-3,4-dihydroxy-7,12-dimethylbenz[a]anthracene + Oxygen + NADPH + H+ <=> (1aalpha,2beta,3alpha,11calpha)-1a,2,3,11c-Tetrahydro-6,11-dimethylbenzo[6,7]phenanthro[3,4-b]oxirene-2,3-diol + H2O + NADP+ (R09418, EC 1.14.14.1). Catalysed by cytochrome P450 family 1 subfamily B1: cyp1b1.
- 4-(N-Nitrosomethylamino)-1-(3-pyridyl)-1-butanone => 4-(Methylnitrosamino)-1-(3-pyridyl)-1-butanol. 4-(N-Nitrosomethylamino)-1-(3-pyridyl)-1-butanone + NADPH + H+ <=> 4-(Methylnitrosamino)-1-(3-pyridyl)-1-butanol + NADP+ (R09420, EC 1.1.1.146, 1.1.1.184). Catalysed by carbonyl reductase 1: 135760573, cbr1l (135776263), cbr1 (135785839); corticosteroid 11-beta-dehydrogenase isozyme 1: hsd11b1la (135728260).
- Links 4-(Methylnitrosamino)-1-(3-pyridyl)-1-butanol and 4-(Methylnitrosamino)-1-(3-pyridyl)-1-butanol glucuronide. 4-(Methylnitrosamino)-1-(3-pyridyl)-1-butanol + UDP-glucuronate <=> 4-(Methylnitrosamino)-1-(3-pyridyl)-1-butanol glucuronide + UDP (R09426, EC 2.4.1.17). Catalysed by glucuronosyltransferase: 135731064, 135731070, 135732705, 135732706, ugt5f1, 135774161, 135781482, ugt5a5.
- Links 4-(Methylnitrosamino)-1-(3-pyridyl)-1-butanol and NNAL-N-glucuronide. 4-(Methylnitrosamino)-1-(3-pyridyl)-1-butanol + UDP-glucuronate <=> NNAL-N-glucuronide + UDP (R09427, EC 2.4.1.17). Catalysed by glucuronosyltransferase: 135731064, 135731070, 135732705, 135732706, ugt5f1, 135774161, 135781482, ugt5a5.
- 7,12-Dimethylbenz[a]anthracene => 7,12-Dimethylbenz[a]anthracene 5,6-oxide. 7,12-Dimethylbenz[a]anthracene + Oxygen + NADPH + H+ <=> 7,12-Dimethylbenz[a]anthracene 5,6-oxide + H2O + NADP+ (R09442, EC 1.14.14.1). Catalysed by cytochrome P450 family 1 subfamily B1: cyp1b1.
- 7,12-Dimethylbenz[a]anthracene 5,6-oxide => trans-5,6-Dihydro-5,6-dihydroxy-7,12-dimethylbenz[a]anthracene. 7,12-Dimethylbenz[a]anthracene 5,6-oxide + H2O <=> trans-5,6-Dihydro-5,6-dihydroxy-7,12-dimethylbenz[a]anthracene (R09443, EC 3.3.2.9). Catalysed by microsomal epoxide hydrolase: 135737846, ephx1, ephx5.
